Galactose metabolism in Aureimonas ureilytica NS365
Subsystem of EMBL GEMs Aureimonas ureilytica NS365, a genome-scale metabolic model of Aureimonas ureilytica NS365. It holds 3 reactions.
The model file names no subsystems; reactions are grouped by the subsystem or pathway that their identifiers have in BiGG, VMH, KEGG or MetaCyc, so a group may be only a fragment of its pathway.

- Alpha-D-Galactose 1-phosphate + H+ + UTP <-> Diphosphate + UDPgalactose in the cytosol. Galactose 1 phosphate uridylyltransferase (EC 2.7.7.64), no gene assigned.
- H2O + Tryptophanyl-beta-D-glucuronide -> D-Glucuronate + H+ + L-Tryptophan in the cytosol. Beta-glucuronidase (tryptophanyl), no gene assigned.
- L-Tryptophan + UDP-D-glucuronate <-> UDP + Tryptophanyl-beta-D-glucuronide in the cytosol. Glucuronosyltransferase (tryptophanyl), no gene assigned.